Cytokinins 7-N-glucoside biosynthesis

Organism: Pistacia vera
Source: Plant Reactome R-PVE-1119292; GO: cytokinin biosynthetic process (GO:0009691)

Inferred computationally, by protein orthology, from the curated rice pathway; names of forms and residue numbers follow that pathway's proteins.

Part of: Hormone signaling, transport, and metabolism

Steps (the source gives no order):

1. trans-zeatin+UDP-D-glucose->trans-zeatin-7-N-glucoside+UDP
Inputs: trans-zeatin + UDP-Glc
Outputs: trans-zeatin-7-N-glucoside + UDP
Location: cytosol
Where:
  UDP-Glc = UDP-alpha-D-glucose(2-)

2. dihydrozeatin+UDP-D-glucose->dihydrozeatin-7-N-dihydrozeatin+UDP
Inputs: dihydrozeatin + UDP-Glc
Outputs: dihydrozeatin-7-N-dihydrozeatin + UDP
Location: cytosol

3. isopentenyladenine+UDP-D-glucose->isopentenyladenine-7-N-glucoside+UDP
Inputs: isopentenyladenine + UDP-Glc
Outputs: isopentenyladenine-7-N-glucoside + UDP
Location: cytosol
Where:
  isopentenyladenine = N(6)-dimethylallyladenine

4. benzyladenine+UDP-D-glucose->benzyladenine-7-N-glucoside+UDP
Inputs: benzyladenine + UDP-Glc
Outputs: benzyladenine-7-N-glucoside + UDP
Location: cytosol
Where:
  benzyladenine = N-benzyladenine

5. kinetin+UDP-D-glucose->kinetin-7-N-glucoside+UDP
Inputs: kinetin + UDP-Glc
Outputs: kinetin-7-N-glucoside + UDP
Location: cytosol

6. cis-zeatin+UDP-D-glucose->cis-zeatin-7-N-glucoside+UDP
Inputs: cis-zeatin + UDP-Glc
Outputs: cis-zeatin-7-N-glucoside + UDP
Location: cytosol
Catalyst: UDP glucosyltransferase, hexosyltransferase activity (EC 2.4.1)
Where:
  UDP glucosyltransferase = any of Homologues of cytokinin-N-glucosyltransferase (LOC_OS07G13800.1), Homologues of UDP-glucoronosyl and UDP-glucosyl transferase domain containing protein (LOC_OS07G13770.1), LOC116114667
  Homologues of cytokinin-N-glucosyltransferase (LOC_OS07G13800.1) = any of EVM0009017, LOC116121903, LOC116114701, LOC116121896, EVM0027808, LOC116138950, LOC116144965, LOC116131842, EVM0000318, EVM0014083, LOC116144976, LOC116145031, LOC116121943, LOC116121944, EVM0018200
  Homologues of UDP-glucoronosyl and UDP-glucosyl transferase domain containing protein (LOC_OS07G13770.1) = any of EVM0009017, LOC116121903, LOC116114701, LOC116121896, EVM0027808, LOC116138950, LOC116144965, EVM0000318, LOC116131842, EVM0022832, LOC116144976, EVM0014083, LOC116145031, LOC116121943, LOC116121944, EVM0018200

7. trans-zeatin-O-glucoside+UDP-D-glucose->trans-zeatin-O-glucoside-7-N-glucoside+UDP
Inputs: trans-zeatin-O-glucoside + UDP-Glc
Outputs: trans-zeatin-O-glucoside-7-N-glucoside + UDP
Location: cytosol

Genes (17): EVM0000318, EVM0009017, EVM0014083, EVM0018200, EVM0022832, EVM0027808, LOC116114667, LOC116114701, LOC116121896, LOC116121903, LOC116121943, LOC116121944, LOC116131842, LOC116138950, LOC116144965, LOC116144976, LOC116145031